# Systemic lupus erythematosus - Ornithorhynchus anatinus (platypus)
KEGG pathway oaa05322
Organism: Ornithorhynchus anatinus (platypus) (Eukaryotes > Animals > Mammals > Monotremata)
Derived from the reference map by orthology, which does not show that the pathway is active here.
Class: Human Diseases > Immune disease

[Interactions and regulation (reference wiring, genes placed by orthology)]
  100078549 [IGH]/100091720 [IGH]/103166634 [IGH] activates the complex of C1S + C1QB group (C1QB, C1QA, C1QC, 100091494 [C1QA], 100080523 [C1QG]) + C1R.
  The complex of C1S + C1QB group + C1R activates the complex of C4A + 100089242 [C2].
  The complex of C4A + 100089242 [C2] activates 100074341 [C3]/100074389 [C3].
  CD80/CD86 activates CD28.
  ORAN-DRA group (ORAN-DRA, 100088053 [MHC2], 100088072 [MHC2], 103166389 [MHC2], 114807636 [MHC2], 114807666 [MHC2]) activates 100078139 [TRBV]/100681399 [TRBV].
  CD40LG activates CD40.
  100078549 [IGH]/100091720 [IGH]/103166634 [IGH] activates 100093395 [FCGR1A]/100091501 [FCGR3]/103169645 [FCGR3].

[Genes]
  791113: neutrophil elastase [K01327; EC 3.4.21.37]
  C1R (100090998): complement C1r-A subcomponent-like [K01330; EC 3.4.21.41]
  C1S (100085003): complement C1s subcomponent-like [K01331; EC 3.4.21.42]
  100089242: LOW QUALITY PROTEIN: uncharacterized protein LOC100089242 [K01332; EC 3.4.21.43]
  TNF (100085643): tumor necrosis factor-like [K03156]
  CD40 (114806068): tumor necrosis factor receptor superfamily member 5 [K03160]
  CD40LG (100083615): CD40 ligand-like [K03161]
  100091494: complement C1q subcomponent subunit A-like [K03986]
  C1QB (114812254): complement C1q subcomponent subunit B [K03987]
  100080523: complement C1q subcomponent subunit C [K03988]
  C1QA (100089335): complement C1q subcomponent subunit C-like [K03988]
  C1QC (120638388): complement C1q subcomponent subunit C [K03988]
  C4A (103165320): complement C4-A [K03989]
  100074341: complement C3-like [K03990]
  100074389: LOW QUALITY PROTEIN: complement C3-like [K03990]
  C5 (100681650): complement C5 [K03994]
  C6 (100075246): complement component C6-like [K03995]
  C7 (100088665): complement component C7-like [K03996]
  C8A (100090039): complement component C8 alpha chain-like [K03997]
  C8B (100081005): complement component C8 beta chain-like [K03998]
  C9 (100075936): complement component C9-like [K04000]
  100080275: uncharacterized LOC100080275 [K04687]
  GRIN2A (100074436): glutamate [NMDA] receptor subunit epsilon-1-like [K05209]
  GRIN2B (100090612): glutamate [NMDA] receptor subunit epsilon-2-like [K05210]
  CD80 (103166650): T-lymphocyte activation antigen CD80 [K05412]
  CD86 (100086970): T-lymphocyte activation antigen CD86-like [K05413]
  IL10 (100077352): uncharacterized LOC100077352 [K05443]
  ACTN2 (100082143): alpha-actinin-2-like [K05699]
  ACTN1 (100089387): alpha-actinin-1-like [K05699]
  ACTN4 (103165750): alpha-actinin-4 isoform X1 [K05699]
  100091501: low affinity immunoglobulin gamma Fc receptor III [K06463]
  103169645: low affinity immunoglobulin gamma Fc receptor III [K06463]
  CD28 (100082570): T-cell-specific surface glycoprotein CD28-like [K06470]
  100093395: high affinity immunoglobulin gamma Fc receptor I-like [K06498]
  ORAN-DRA (100079322): MHC class II DR alpha [K06752]
  100088053: HLA class II histocompatibility antigen, DR beta 5 chain [K06752]
  100088072: h-2 class II histocompatibility antigen [K06752]
  103166389: RLA class II histocompatibility antigen, DP alpha-1 chain-like isoform X1 [K06752]
  114807636: class II histocompatibility antigen, M beta 1 chain [K06752]
  114807666: HLA class II histocompatibility antigen, DM alpha chain [K06752]
  100078549: uncharacterized LOC100078549 [K06856]
  100091720: ig heavy chain V-III region VH26-like [K06856]
  103166634: immunoglobulin heavy chain [K06856]
  100087616: E3 ubiquitin-protein ligase TRIM21 [K10651; EC 2.3.2.27]
  114817175: E3 ubiquitin-protein ligase TRIM58-like [K10651; EC 2.3.2.27]
  100078139: T-cell receptor beta chain T17T-22-like [K10785]
  100681399: T-cell receptor beta chain T17T-22-like [K10785]
  SNRPB (100086605): uncharacterized LOC100086605 [K11086]
  100089401: small nuclear ribonucleoprotein-associated protein B'-like [K11086]
  114806186: small nuclear ribonucleoprotein-associated protein B'-like [K11086]
  100086084: probable small nuclear ribonucleoprotein Sm D1-like [K11087]
  107547923: small nuclear ribonucleoprotein Sm D1 [K11087]
  SNRPD3 (100080137): small nuclear ribonucleoprotein Sm D3-like [K11088]
  RO60 (100082107): 60 kDa SS-A/Ro ribonucleoprotein [K11089]
  SSB (100077541): lupus La protein [K11090]
  100073594: core histone macro-H2A.1 isoform X1 [K11251]
  100076203: histone H2A.V [K11251]
  100076913: histone H2A type 1 [K11251]
  100080622: histone H2A type 1 [K11251]
  100083640: histone H2A.Z [K11251]
  100084253: histone H2A type 1-like [K11251]
  100085993: histone H2A type 1-H [K11251]
  100086273: histone H2A [K11251]
  100087504: histone H2A type 1 [K11251]
  100088430: late histone H2A.2.2-like [K11251]
  100090698: histone H2A type 1 [K11251]
  100093145: histone H2A type 2-C [K11251]
  100093148: histone H2A type 1 [K11251]
  100093161: histone H2A type 1-like [K11251]
  100093170: histone H2A type 1-like [K11251]
  100093173: histone H2A type 1 [K11251]
  100093180: histone H2A type 1-like [K11251]
  100093191: histone H2A type 1-like [K11251]
  100093204: histone H2A type 1-like [K11251]
  100093220: histone H2A type 1 [K11251]
  100093226: histone H2A type 1 [K11251]
  100093239: histone H2A type 1 [K11251]
  100093253: histone H2A type 1 [K11251]
  100093280: histone H2A type 1-like [K11251]
  100093297: histone H2A type 1 [K11251]
  100093308: histone H2A type 1 [K11251]
  100093316: uncharacterized protein LOC100093316 [K11251]
  100093330: histone H2A type 1 [K11251]
  100680946: histone H2A type 2-B [K11251]
  114808001: histone H2A type 1 [K11251]
  114808002: histone H2A type 1-like [K11251]
  114808650: core histone macro-H2A.1-like isoform X1 [K11251]
  114810148: core histone macro-H2A.2 [K11251]
  100076942: histone H2B type 1-O [K11252]
  100080175: histone H2B type 1-P-like [K11252]
  100082161: histone H2B-like [K11252]
  100083732: histone H2B type 1-P-like [K11252]
  100087345: histone H2B type 2-E [K11252]
  100089126: histone H2B type 1-O [K11252]
  100089376: histone H2B type 2-E [K11252]
  100089396: histone H2B type 2-E [K11252]
  100092588: histone H2B type 2-E-like [K11252]
  100093142: histone H2B type 2-E [K11252]
  100093150: histone H2B type 2-E [K11252]
  100093163: histone H2B type 1-O [K11252]
  100093270: LOW QUALITY PROTEIN: histone H2B type 1-O [K11252]
  100093278: histone H2B type 2-F [K11252]
  100093284: histone H2B type 2-E-like [K11252]
  100093301: histone H2B type 2-E [K11252]
  100093323: histone H2B type 1-O [K11252]
  100093337: histone H2B type 2-E [K11252]
  100093349: histone H2B type 1-O [K11252]
  100093353: histone H2B type 1-O [K11252]
  100093356: histone H2B type 1-O [K11252]
  100093365: histone H2B type 2-E-like [K11252]
  100093370: histone H2B type 2-E [K11252]
  100093382: histone H2B type 1-O [K11252]
  100093481: LOW QUALITY PROTEIN: uncharacterized protein LOC100093481 [K11252]
  100680750: histone H2B type 2-E [K11252]
  100680802: late histone H2B.L4 [K11252]
  114813776: histone H2B type 1-P-like [K11252]
  114813777: histone H2B type 1-P-like [K11252]
  100076264: histone H3.3A [K11253]
  100077438: histone H3.3A [K11253]
  100078536: histone H3-like [K11253]
  100079219: uncharacterized protein LOC100079219 [K11253]
  100084219: histone H3 [K11253]
  100089717: histone H3.3A [K11253]
  100092203: uncharacterized protein LOC100092203 [K11253]
  100093165: histone H3 [K11253]
  100093188: histone H3-like [K11253]
  100093260: uncharacterized protein LOC100093260 [K11253]
  100093334: histone H3-like [K11253]
  114808000: histone H3 [K11253]
  114808073: histone H3 [K11253]
  120638153: histone H3 [K11253]
  100093154: histone H4 [K11254]
  100093160: histone H4 [K11254]
  100093192: histone H4 [K11254]
  100093210: histone H4 [K11254]
  100093222: histone H4-like [K11254]
  100093232: histone H4 [K11254]
  100093250: histone H4 [K11254]
  100093401: histone H4-like [K11254]
  107547246: histone H4 [K11254]
  114808004: histone H4 [K11254]
  120638155: histone H4 [K11254]
